Pantothenate and CoA biosynthesis in Tsukamurella sputi
Subsystem of 2591848.3 (emmamglass/ProbioticsAndWomensHealth), a genome-scale metabolic model of Tsukamurella sputi. It holds 13 reactions and 20 genes.
The model file names no subsystems; reactions are grouped by the subsystem or pathway that their identifiers have in BiGG, VMH, KEGG or MetaCyc, so a group may be only a fragment of its pathway.
The model names genes by KEGG entries, such as tsm:ASU32_16155. These are probably homologs, not this organism's own genes.

1. Acetolactate Synthase (rxn33164_c), EC 2.2.1.6
   2 Pyruvate + H+ -> ALCTT + CO2  (cytosol)
   Genes: tsm:ASU32_16155 or tpr:Tpau_2863 or tsm:ASU32_11460

2. 2,3-Dihydroxy-3-Methylbutanoate:Nadp+ Oxidoreductase (Isomerizing) (rxn33637_c), EC 1.1.1.86
   NADPH + H+ + ALCTT <-> 2,3-Dihydroxy-isovalerate + NADP  (cytosol)
   Genes: tsm:ASU32_16145

3. 2,3-Dihydroxy-3-methylbutanoate hydro-lyase (rxn32553_c), EC 4.2.1.9
   2,3-Dihydroxy-isovalerate -> H2O + 3-Methyl-2-oxobutanoate  (cytosol)
   Genes: goc:CXX93_08820

4. 3-CH3-2-OXOBUTANOATE-OH-CH3-XFER-RXN (rxn30578_c), EC 2.1.2.11
   H2O + 3-Methyl-2-oxobutanoate + 5-10-Methylenetetrahydrofolate <-> Tetrahydrofolate + 2-Dehydropantoate  (cytosol)
   Genes: tsm:ASU32_15045

5. (R)-Pantoate:NADP+ 2-oxidoreductase (rxn37906_c), EC 1.1.1.169
   Pantoate + NADP <-> 2-Dehydropantoate + NADPH + H+  (cytosol)
   Genes: mnv:MNVI_36400 or tsm:ASU32_22215

6. ATP:pantothenate 4'-phosphotransferase (rxn02128_c), EC 2.7.1.33, 2.7.1.34
   Pantetheine + ATP <-> Phosphopantetheine + ADP + H+  (cytosol)
   Genes: tsm:ASU32_02985 or tsm:ASU32_05865 or cms:CMS2660

7. Pantetheine-Phosphate Adenylyltransferase (rxn32643_c), EC 2.7.7.3
   Phosphopantetheine + ATP -> Dephospho-CoA + PPi  (cytosol)
   Genes: tsm:ASU32_08480

8. Dephospho-Coa Kinase (rxn33067_c), EC 2.7.1.24
   ATP + Dephospho-CoA -> ADP + CoA + H+  (cytosol)
   Genes: cyi:CBM981_2086 or tsm:ASU32_13315

9. ATP:pantothenate 4'-phosphotransferase (rxn12510_c), EC 2.7.1.33
   PAN + ATP <-> 4-phosphopantothenate + ADP + H+  (cytosol)
   Genes: tsm:ASU32_02985 or tsm:ASU32_05865 or cms:CMS2660

10. (R)-4'-Phosphopantothenate:L-Cysteine Ligase (rxn09177_c), EC 6.3.2.5
   4-phosphopantothenate + CTP + L-Cysteine -> PPi + CMP + 2 H+ + (R)-4'-Phosphopantothenoyl-L-cysteine  (cytosol)
   Genes: tsm:ASU32_14250

11. ATP:pantothenate 4'-phosphotransferase (rxn03047_c), EC 2.7.1.33
   N-Pantothenoylcysteine + ATP <-> (R)-4'-Phosphopantothenoyl-L-cysteine + ADP + H+  (cytosol)
   Genes: tsm:ASU32_02985 or tsm:ASU32_05865 or cms:CMS2660

12. N-[(R)-4'-Phosphopantothenoyl]-L-cysteine carboxy-lyase (rxn02341_c), EC 4.1.1.36
   (R)-4'-Phosphopantothenoyl-L-cysteine + H+ -> CO2 + Phosphopantetheine  (cytosol)
   Genes: tsm:ASU32_14250

13. CoA:apo-[acyl-carrier-protein] pantetheinephosphotransferase (rxn06023_c), EC 2.7.8.-, 2.7.8.7
   apo-ACP + CoA <-> Adenosine 3-5-bisphosphate + ACP  (cytosol)
   Genes: acad:UA74_21000 or tsm:ASU32_12305 or ahm:TL08_17625 or ahg:AHOG_18560 or tsm:ASU32_07440

Genes: tsm:ASU32_08480, tsm:ASU32_16155, tpr:Tpau_2863, tsm:ASU32_11460, tsm:ASU32_16145, tsm:ASU32_02985, tsm:ASU32_05865, cms:CMS2660, tsm:ASU32_14250, acad:UA74_21000, tsm:ASU32_12305, ahm:TL08_17625, ahg:AHOG_18560, tsm:ASU32_07440, mnv:MNVI_36400, tsm:ASU32_22215, tsm:ASU32_15045, cyi:CBM981_2086, tsm:ASU32_13315, goc:CXX93_08820